A KEGG organism pathway
Organism: Thiobacillus sedimenti (Prokaryotes > Bacteria > Betaproteobacteria > Thiobacillus)
Genes are placed on KEGG's reference pathway by orthology. The organism may not use every step.
Only part of this genome's gene assignments is listed here.

Genes:
  mraY (VA613_00715): phospho-N-acetylmuramoyl-pentapeptide-transferase [K01000; EC 2.7.8.13]
  alr (VA613_11505): alanine racemase [K01775; EC 5.1.1.1]
  murF (VA613_00710): UDP-N-acetylmuramoyl-tripeptide--D-alanyl-D-alanine ligase [K01929; EC 6.3.2.10]
  murG (VA613_00735): UDP-N-acetylglucosamine--N-acetylmuramyl-(pentapeptide) pyrophosphoryl-undecaprenol N-acetylglucosamine transferase [K02563; EC 2.4.1.227]

This pathway is Vancomycin resistance - Thiobacillus sedimenti.
KEGG pathway tsw01502
Class: Human Diseases > Drug resistance: antimicrobial
